Organism: Filimonas lacunae NBRC 104114, genome GCF_002355595.1 (Bacteroidota); 13 of 16 orthologous groups of one pathway present.

- GltA, Citrate synthase (COG0372; EC 2.3.3.16): FLA_RS01420 (WP_076381628.1, 441 aa), FLA_RS16350 (WP_076377465.1, 384 aa)
- AcnA, Aconitase A (COG1048; EC 4.2.1.3): FLA_RS10200 (WP_076380369.1, 909 aa), FLA_RS20680 (WP_076382135.1, 756 aa)
- AcnB, Aconitase B (COG1049; EC 4.2.1.3): FLA_RS04985 (WP_076382327.1, 935 aa)
- Icd, Isocitrate dehydrogenase (COG0538; EC 1.1.1.42): FLA_RS20870 (WP_076382166.1, 410 aa)
- LeuB, Isocitrate dehydrogenase (COG0473; EC 1.1.1.42): FLA_RS22030 (WP_076382551.1, 370 aa), FLA_RS29740 (WP_076377208.1, 484 aa)
- SucA, 2-oxoglutarate dehydrogenase complex, dehydrogenase (E1) component (COG0567; EC 1.2.4.2): FLA_RS02805 (WP_076382067.1, 914 aa)
- SucD, Succinyl-CoA synthetase, alpha subunit (COG0074; EC 6.2.1.5): FLA_RS23190 (WP_076374831.1, 290 aa)
- SucC, Succinyl-CoA synthetase, beta subunit (COG0045; EC 6.2.1.5): FLA_RS21705 (WP_076382569.1, 403 aa)
- SdhA, Succinate dehydrogenase, flavoprotein subunit (COG1053; EC 1.3.5.1): FLA_RS01910 (WP_076381718.1, 656 aa)
- SdhB/FrdB, Succinate dehydrogenase, Fe-S protein subunit (COG0479; EC 1.3.5.1): FLA_RS01905 (WP_076381717.1, 253 aa)
- FumC, Fumarase hydratase, class II (COG0114; EC 4.2.1.2): FLA_RS24310 (WP_076375225.1, 465 aa)
- Mdh, Malate dehydrogenase (COG0039; EC 1.1.1.37): FLA_RS22535 (WP_076374585.1, 309 aa)
- AllD, Malate dehydrogenase (COG2055; EC 1.1.1.37): FLA_RS03175 (WP_231940385.1, 355 aa)
Not found in this genome: IcdM (COG2838), TtdA (COG1951), FumA (COG1838)

Pathway or system: TCA cycle.
